Organism: Triticum aestivum
Source: MapMan bin assignment (PLAZA 5.0)

Genes assigned to this bin (3):
- LOC123104739 (Fanconi anemia group J protein homolog)
- LOC123113021 (Fanconi anemia group J protein homolog)
- LOC123122537 (Fanconi anemia group J protein homolog)

MapMan bin: DNA damage response > interstrand crosslink (ICL) repair > dsDNA helicase (FANCJ)
Identifier: 14.8.2
Parent bin: DNA damage response > interstrand crosslink (ICL) repair
